Organism: Homo sapiens
Evidence: text mining, prediction, high-throughput screens or automatic expansion of pathway diagrams; not curated as such by hand

Text-mined or predicted regulation:
Transcription factors without a cited paper, each regulates transcription of [this gene product]: AR [IntAct, DoRothEA confidence D]; CEBPA, CTCF, E2F4, EPAS1, ESR1, FOS, FOXA1, FOXP1, HNF4A, STAT1, TFAP2C [PAZAR, DoRothEA confidence D]; KLF6, MBD3, NEUROD1, NFKB1, PRDM14, ZEB1 [ReMap, DoRothEA confidence D]; TAL1 [ENCODE-proximal]

Target: SLC45A3
Identifier: Q96JT2
Protein name: Solute carrier family 45 member 3